UDP-alpha-D-xylose biosynthesis in Batrachochytrium dendrobatidis JAM81

Class: Nucleotide-sugar biosynthesis. Proteins placed by automatic annotation (unreviewed entries).

Sub-pathway: UDP-alpha-D-xylose from UDP-alpha-D-glucuronate
Step 1 of 1: UDP-glucuronate decarboxylase (EC 4.1.1.35). Genes: BATDEDRAFT_13758 (F4PAL4)
  UDP-alpha-D-glucuronate + H(+) = UDP-alpha-D-xylose + CO2 [RHEA:23916]
